Acetoin degradation in Aliiruegeria haliotis

Class: Ketone degradation. Proteins placed by automatic annotation (unreviewed entries).

Other members. Genes: CLV78_102678 (A0A2T0RWG2)
